Organism: Ascodesmis nigricans. Proteins placed by automatic annotation (unreviewed entries).

Member: deoxyhypusine monooxygenase (EC 1.14.99.29). Genes: LIA1 (EX30DRAFT_337483, A0A4S2N722)
  [eIF5A protein]-deoxyhypusine + AH2 + O2 = [eIF5A protein]-hypusine + A + H2O [RHEA:14101]

Pathway: eIF5A hypusination (protein modification) in Ascodesmis nigricans.
